Pathway: Sulfur relay system - Schleiferilactobacillus harbinensis
KEGG pathway lhb04122
Organism: Schleiferilactobacillus harbinensis (Prokaryotes > Bacteria > Bacilli > Schleiferilactobacillus)
The steps and any description are KEGG's general ones. This genome's genes are matched to them by orthology.
Class: Genetic Information Processing > Folding, sorting and degradation

[Interactions and regulation (reference wiring, genes placed by orthology)]
  D1010_07830 [iscS]/D1010_08035 [iscS] activates thiI.

[Genes]
  D1010_07830: aminotransferase class V-fold PLP-dependent enzyme [K04487; EC 2.8.1.7]
  D1010_08035: aminotransferase class V-fold PLP-dependent enzyme [K04487; EC 2.8.1.7]
  mnmA (D1010_08045): tRNA 2-thiouridine(34) synthase MnmA [K00566; EC 2.8.1.13]
  thiI (D1010_07835): tRNA 4-thiouridine(8) synthase ThiI [K03151; EC 2.8.1.4]
